# Pabpc5
Organism: Mus musculus (translated from human by orthology)
Identifier: Q8C7D3

Regulation collected from pathway and interaction resources:
- Binding partners, no direction known: Paip2 [HINT, HuRI, IntAct; PMID 33961781, 32296183]